Organism: Zostera marina
Source: MapMan bin assignment (PLAZA 5.0)

Genes assigned to this bin (1):
- Zosma06g02150

MapMan bin: Phytohormone action > abscisic acid > perception and signalling > receptor activities > plasma membrane-localized receptor (GTG)
Identifier: 11.1.2.1.4
Parent bin: Phytohormone action > abscisic acid > perception and signalling > receptor activities
